Pathway: D-Amino acid metabolism - Kribbella sp. CA-293567
KEGG pathway kri00470
Organism: Kribbella sp. CA-293567 (Prokaryotes > Bacteria > Actinomycetota > Kribbella)
Projected from a reference pathway through KEGG orthologs, so not all of it need apply to this organism.
Only part of this genome's gene assignments is listed here.
Class: Metabolism > Metabolism of other amino acids

Reactions
- L-Alanine <=> D-Alanine (R00401, EC 5.1.1.1). Catalysed by alanine racemase: alr (OX958_06585), alr (OX958_32955).
- D-Glutamine => D-Glutamate. D-Glutamine + H2O <=> D-Glutamate + Ammonia (R01579, EC 3.5.1.2). Catalysed by phosphoribosylformylglycinamidine synthase subunit PurQ / glutaminase: purQ (OX958_03780).
- D-Glutamate => UDP-N-acetylmuramoyl-L-alanyl-D-glutamate. ATP + UDP-N-acetylmuramoyl-L-alanine + D-Glutamate <=> ADP + Orthophosphate + UDP-N-acetylmuramoyl-L-alanyl-D-glutamate (R02783, EC 6.3.2.9). Catalysed by UDP-N-acetylmuramoylalanine--D-glutamate ligase: murD (OX958_21660).
- L-Glutamate <=> D-Glutamate (R00260, EC 5.1.1.3). Catalysed by glutamate racemase: murI (OX958_27160).
- LL-2,6-Diaminoheptanedioate <=> meso-2,6-Diaminoheptanedioate (R02735, EC 5.1.1.7). Catalysed by diaminopimelate epimerase: dapF (OX958_13325).
- meso-2,6-Diaminoheptanedioate => L-Lysine. meso-2,6-Diaminoheptanedioate <=> L-Lysine + CO2 (R00451, EC 4.1.1.20). Catalysed by diaminopimelate decarboxylase: OX958_15650.
